A KEGG organism pathway
Organism: Theropithecus gelada (gelada) (Eukaryotes > Animals > Mammals > Primates)
The steps and any description are KEGG's general ones. This genome's genes are matched to them by orthology.

Interactions and regulation (reference wiring, genes placed by orthology):
Key: -> activation, -| inhibition, => induced expression, =| repressed expression, --- binding, -+- dissociation, ..> indirect effect, -/- lost interaction, ... state change.
TGFBR1/TGFBR2 phosphorylates SMAD2/SMAD3
the complex of SH3KBP1 + SH3GL2 group (SH3GL2, SH3GL1, SH3GL3, SH3GLB1, SH3GLB2) + CBL/CBLB/CBLC --- EGFR group (EGFR, PDGFRA, FGFR2, FGFR3, FGFR4, IGF1R)
the complex of EPN2/EPN3/EPN1 + EPS15L1/EPS15 --- EGFR group
the complex of CLTA group (CLTA, CLTB, CLTC, CLTCL1) + AP2A2 group (AP2A2, AP2A1, AP2B1, AP2M1, AP2S1) --- EHD2
CBL group (CBL, CBLB, CBLC, NEDD4, NEDD4L, MDM2, TRAF6, RNF41, ITCH, SMURF2, SMURF1, WWP1) ubiquitinates EGFR group
the complex of LDLRAP1 + DAB2 --- LDLR
The complex of GRK1 group (GRK1, GRK7, GRK2, GRK3, GRK4, GRK6, GRK5) + ARRB1/ARRB2 phosphorylates CCR5 group (CCR5, CXCR1, CXCR2, CXCR4)
RHOC/RHOA/112622050 [RHOA] --- IL2RA/IL2RB/IL2RG
SRC phosphorylates CAV1/CAV2/CAV3
EHD3 --- RBSN
RBSN --- RAB4A; EHD1
RAB4A --- RUFY1/RUFY2
EHD1 --- RAB11FIP5/RAB11FIP1/RAB11FIP2
RAB11FIP5/RAB11FIP1/RAB11FIP2 --- RAB11A/RAB11B
VPS45 --- RBSN
CHMP5 --- VPS4B/VPS4A
VPS4B/VPS4A --- VTA1
CHMP7 --- CHMP4A/CHMP4B/CHMP4C
CHMP4A/CHMP4B/CHMP4C --- PDCD6IP
CHMP1B/CHMP1A --- the complex of VPS4B/VPS4A + VTA1; CHMP2A/CHMP2B
HGS --- STAM/STAM2
MVB12B/MVB12A --- PDCD6IP

Genes:
RAB11FIP5 (112604680): rab11 family-interacting protein 5 isoform X1 [K12484]
ASAP3 (112604706): arf-GAP with SH3 domain, ANK repeat and PH domain-containing protein 3 isoform X1 [K12488]
STAMBP (112605020): STAM-binding protein [K11866; EC 3.4.19.12]
PSD4 (112605123): PH and SEC7 domain-containing protein 4 isoform X1 [K12494]
PIP5K1A (112605177): phosphatidylinositol 4-phosphate 5-kinase type-1 alpha isoform X1 [K00889; EC 2.7.1.68]
EHD3 (112605185): EH domain-containing protein 3 [K12476]
ASAP2 (112605244): arf-GAP with SH3 domain, ANK repeat and PH domain-containing protein 2 isoform X1 [K12488]
SNX32 (112605731): sorting nexin-32 [K17920]
CBL (112605765): E3 ubiquitin-protein ligase CBL [K04707; EC 2.3.2.27]
HSPA8 (112605795): heat shock cognate 71 kDa protein isoform X1 [K03283]
112605922: folate receptor gamma-like [K13649]
VPS26B (112606042): vacuolar protein sorting-associated protein 26B [K18466]
AP2A2 (112606048): AP-2 complex subunit alpha-2 isoform X1 [K11824]
TSG101 (112606118): tumor susceptibility gene 101 protein isoform X1 [K12183]
ARFGAP2 (112606398): ADP-ribosylation factor GTPase-activating protein 2 isoform X1 [K12493]
GRK2 (112606411): beta-adrenergic receptor kinase 1 isoform X1 [K00910; EC 2.7.11.15]
ARAP1 (112606451): arf-GAP with Rho-GAP domain, ANK repeat and PH domain-containing protein 1 isoform X1 [K18439]
ARRB1 (112606510): beta-arrestin-1 isoform X1 [K04439]
VPS37C (112606538): vacuolar protein sorting-associated protein 37C [K12185]
FOLR2 (112606583): folate receptor beta isoform X1 [K13649]
FOLR1 (112606584): folate receptor alpha [K13649]
112606585: LOW QUALITY PROTEIN: folate receptor gamma-like [K13649]
EHD1 (112607278): EH domain-containing protein 1 isoform X1 [K12483]
HRAS (112607359): GTPase HRas isoform X1 [K02833]
TRAF6 (112607412): TNF receptor-associated factor 6 [K03175; EC 2.3.2.27]
SH3GLB2 (112607575): endophilin-B2 isoform X1 [K21269]
DNM1 (112607637): dynamin-1 isoform X1 [K01528; EC 3.6.5.5]
CLTA (112607811): clathrin light chain A isoform X1 [K04644]
PIP5KL1 (112607846): phosphatidylinositol 4-phosphate 5-kinase-like protein 1 [K13712; EC 2.7.1.68]
ARF1 (112608081): ADP-ribosylation factor 1 isoform X1 [K07937]
PIP5K1B (112608120): phosphatidylinositol 4-phosphate 5-kinase type-1 beta isoform X1 [K00889; EC 2.7.1.68]
112608124: heat shock cognate 71 kDa protein-like isoform X1 [K03283]
SH3GL2 (112608149): endophilin-A1 [K11247]
TGFBR1 (112608164): TGF-beta receptor type-1 isoform X1 [K04674; EC 2.7.11.30]
RHOC (112608311): rho-related GTP-binding protein RhoC isoform X1 [K04513]
MVB12B (112608360): multivesicular body subunit 12B isoform X1 [K12186]
CHMP5 (112608454): charged multivesicular body protein 5 isoform X1 [K12198]
ARPC5L (112608597): actin-related protein 2/3 complex subunit 5-like protein [K05754]
CAPZB (112608919): F-actin-capping protein subunit beta isoform X1 [K10365]
SNF8 (112609024): vacuolar-sorting protein SNF8 isoform X1 [K12188]
EPN2 (112609108): epsin-2 isoform X1 [K12471]
CYTH1 (112609129): cytohesin-1 [K18441]
RABEP1 (112609323): rab GTPase-binding effector protein 1 isoform X1 [K12480]
EPN3 (112609402): epsin-3 isoform X1 [K12471]
HSPA6 (112609472): LOW QUALITY PROTEIN: heat shock 70 kDa protein 6 [K03283]
VPS25 (112609475): vacuolar protein-sorting-associated protein 25 [K12189]
ARRB2 (112609501): beta-arrestin-2 isoform X1 [K04439]
AP2B1 (112609543): AP-2 complex subunit beta isoform X1 [K11825]
GIT1 (112609726): ARF GTPase-activating protein GIT1 isoform X1 [K05737]
RAB11FIP4 (112609794): rab11 family-interacting protein 4 isoform X1 [K12485]
CHMP6 (112609910): charged multivesicular body protein 6 [K12195]
ACAP1 (112609975): arf-GAP with coiled-coil, ANK repeat and PH domain-containing protein 1 [K12489]
PLD2 (112610028): phospholipase D2 isoform X1 [K01115; EC 3.1.4.4]
CLTC (112610053): clathrin heavy chain 1 isoform X1 [K04646]
SMURF2 (112610136): E3 ubiquitin-protein ligase SMURF2 [K04678; EC 2.3.2.26]
WIPF2 (112610330): WAS/WASL-interacting protein family member 2 [K19475]
HGS (112610357): hepatocyte growth factor-regulated tyrosine kinase substrate isoform X1 [K12182]
RAB5C (112610415): ras-related protein Rab-5C isoform X1 [K07889]
VPS36 (112610764): vacuolar protein-sorting-associated protein 36 isoform X1 [K12190]
SPART (112610776): spartin [K19366]
GRK1 (112611036): rhodopsin kinase [K00909; EC 2.7.11.14]
RAB31 (112611285): ras-related protein Rab-31 [K07891]
CHMP1B (112611293): charged multivesicular body protein 1b [K12197]
NEDD4L (112611298): E3 ubiquitin-protein ligase NEDD4-like isoform X1 [K13305; EC 2.3.2.26]
SMAD2 (112611391): mothers against decapentaplegic homolog 2 isoform X1 [K04500]
PARD6G (112611408): partitioning defective 6 homolog gamma [K06093]
VPS4B (112611541): vacuolar protein sorting-associated protein 4B [K12196]
112611902: cytohesin [K18441]
DNM2 (112612043): dynamin-2 isoform X1 [K23484; EC 3.6.5.5]
RAB11B (112612079): ras-related protein Rab-11B [K07905]
AP2S1 (112612166): AP-2 complex subunit sigma isoform X1 [K11827]
LDLR (112612219): low-density lipoprotein receptor isoform X1 [K12473]
AP2A1 (112612272): AP-2 complex subunit alpha-1 isoform X1 [K11824]
EHD2 (112612363): EH domain-containing protein 2 [K12469]
EPN1 (112612632): epsin-1 [K12471]
EPS15L1 (112612660): epidermal growth factor receptor substrate 15-like 1 isoform X1 [K12472]
PIP5K1C (112612810): phosphatidylinositol 4-phosphate 5-kinase type-1 gamma [K00889; EC 2.7.1.68]
CBLC (112612889): E3 ubiquitin-protein ligase CBL-C isoform X1 [K22518; EC 2.3.2.27]
ARPC5 (112613193): actin-related protein 2/3 complex subunit 5 isoform X1 [K05754]
CYTH2 (112613319): cytohesin [K18441]
MVB12A (112613346): multivesicular body subunit 12A isoform X1 [K12186]
RAB8A (112613361): ras-related protein Rab-8A isoform X1 [K07901]
SH3GL1 (112613366): endophilin-A2 isoform X1 [K11247]
CHMP2A (112613594): charged multivesicular body protein 2a isoform X1 [K12191]
IST1 (112613943): IST1 homolog isoform X1 [K19476]
PARD6A (112614090): partitioning defective 6 homolog alpha isoform X1 [K06093]
RAB11FIP3 (112614102): rab11 family-interacting protein 3 isoform X1 [K12485]
VPS4A (112614435): vacuolar protein sorting-associated protein 4A isoform X1 [K12196]
CHMP1A (112614590): charged multivesicular body protein 1a [K12197]
VPS35 (112614815): vacuolar protein sorting-associated protein 35 [K18468]
IL2RG (112615453): cytokine receptor common subunit gamma isoform X1 [K05070]
SH3KBP1 (112615501): SH3 domain-containing kinase-binding protein 1 isoform X1 [K12470]
SNX12 (112615571): sorting nexin-12 isoform X1 [K17918]
IQSEC2 (112616591): IQ motif and SEC7 domain-containing protein 2 isoform X1 [K12495]
112616913: class I histocompatibility antigen, Gogo-B*0103 alpha chain-like isoform X1 [K06751]
112616914: HLA class I histocompatibility antigen, Cw-12 alpha chain-like [K06751]
TFRC (112617270): transferrin receptor protein 1 isoform X1 [K06503]
112617420: protein kinase C zeta type-like [K18952; EC 2.7.11.13]
112617631: HLA class I histocompatibility antigen, A-74 alpha chain-like [K06751]
112617682: folate receptor gamma-like [K13649]
112617695: HLA class I histocompatibility antigen, B-14 alpha chain-like [K06751]
112617697: WASH complex subunit 2 [K18462]
112617731: HLA class I histocompatibility antigen, A-11 alpha chain-like isoform X1 [K06751]
112617747: class I histocompatibility antigen, Gogo-B*0101 alpha chain-like isoform X1 [K06751]
112617766: HLA class I histocompatibility antigen, B-40 alpha chain-like [K06751]
112617801: HLA class I histocompatibility antigen, B-14 alpha chain-like isoform X1 [K06751]
112617929: class I histocompatibility antigen, Gogo-B*0103 alpha chain-like [K06751]
112617939: mamu class I histocompatibility antigen, alpha chain F isoform X1 [K06751]
PDCD6IP (112618133): programmed cell death 6-interacting protein isoform X1 [K12200]
CAPZA1 (112618180): F-actin-capping protein subunit alpha-1 [K10364]
AP2M1 (112618283): AP-2 complex subunit mu isoform X1 [K11826]
SNX4 (112618402): sorting nexin-4 isoform X1 [K17919]
IQSEC1 (112618515): IQ motif and SEC7 domain-containing protein 1 isoform X1 [K12495]
TGFBR2 (112618545): TGF-beta receptor type-2 isoform X1 [K04388; EC 2.7.11.30]
CBLB (112618546): E3 ubiquitin-protein ligase CBL-B isoform X1 [K22517; EC 2.3.2.27]
RHOA (112618614): transforming protein RhoA isoform X1 [K04513]
ARPC4 (112618670): actin-related protein 2/3 complex subunit 4 isoform X1 [K05755]
CCR5 (112618703): C-C chemokine receptor type 5 [K04180]
ACAP2 (112618706): arf-GAP with coiled-coil, ANK repeat and PH domain-containing protein 2 isoform X1 [K12489]
RAB7A (112618812): ras-related protein Rab-7a isoform X1 [K07897; EC 3.6.5.2]
CHMP2B (112618935): charged multivesicular body protein 2b isoform X1 [K12192]
RAB5A (112619083): ras-related protein Rab-5A [K07887]
PRKCI (112619375): protein kinase C iota type [K06069; EC 2.7.11.13]
GRK7 (112619478): rhodopsin kinase [K00909; EC 2.7.11.14]
ARF4 (112619516): ADP-ribosylation factor 4 isoform X1 [K07939]
PLD1 (112619557): phospholipase D1 [K01115; EC 3.1.4.4]
RBSN (112619575): rabenosyn-5 [K12481]
CAV3 (112619594): caveolin-3 [K12959]
EGFR (112620091): epidermal growth factor receptor isoform X1 [K04361; EC 2.7.10.1]
CYTH3 (112620160): cytohesin-3 isoform X1 [K18441]
CAPZA2 (112620245): F-actin-capping protein subunit alpha-2 isoform X1 [K10364]
ARF5 (112620296): ADP-ribosylation factor 5 isoform X1 [K07940]
WASL (112620698): neural Wiskott-Aldrich syndrome protein [K23612]
AGAP3 (112620836): arf-GAP with GTPase, ANK repeat and PH domain-containing protein 3 isoform X1 [K12491]
SMURF1 (112620860): E3 ubiquitin-protein ligase SMURF1 isoform X1 [K04678; EC 2.3.2.26]
WIPF3 (112620957): WAS/WASL-interacting protein family member 3 [K19475]
VPS37D (112620997): vacuolar protein sorting-associated protein 37D [K12185]
CAV2 (112621101): caveolin-2 isoform X1 [K12958]
AMPH (112621178): amphiphysin isoform X1 [K12562]
ACTR3B (112621180): actin-related protein 3B isoform X1 [K18584]
ARPC1B (112621198): actin-related protein 2/3 complex subunit 1B isoform X1 [K05757]
ARPC1A (112621200): actin-related protein 2/3 complex subunit 1A [K05757]
CAV1 (112621447): caveolin-1 isoform X1 [K06278]
112622050: Ras homolog gene family, member A [K04513]
112622167: LOW QUALITY PROTEIN: patr class I histocompatibility antigen, A-108 alpha chain-like [K06751]
112622184: popy class I histocompatibility antigen, alpha chain E-like isoform X1 [K06751]
112622185: popy class I histocompatibility antigen, alpha chain E-like isoform X1 [K06751]
PRKCZ (112622236): protein kinase C zeta type [K18952; EC 2.7.11.13]
SNX3 (112622368): sorting nexin-3 isoform X1 [K17918]
IGF2R (112622371): cation-independent mannose-6-phosphate receptor [K06564]
112622400: HLA class I histocompatibility antigen, A-3 alpha chain isoform X1 [K06751]
112622401: class I histocompatibility antigen, Gogo-B*0101 alpha chain isoform X1 [K06751]
112622403: HLA class I histocompatibility antigen, B-14 alpha chain isoform X1 [K06751]
112622405: HLA class I histocompatibility antigen, A-11 alpha chain-like isoform X1 [K06751]
112622406: class I histocompatibility antigen, Gogo-B*0102 alpha chain-like isoform X1 [K06751]
112622407: class I histocompatibility antigen, Gogo-B*0101 alpha chain-like isoform X1 [K06751]
112622412: HLA class I histocompatibility antigen, B-14 alpha chain-like isoform X1 [K06751]
112622432: LOW QUALITY PROTEIN: class I histocompatibility antigen, Gogo-B*0103 alpha chain-like [K06751]
VTA1 (112622438): vacuolar protein sorting-associated protein VTA1 homolog isoform X1 [K12199]
SMAP1 (112622854): stromal membrane-associated protein 1 isoform X1 [K12486]
112622897: charged multivesicular body protein 3 [K12193]
HSPA1B (112623761): heat shock 70 kDa protein 1B isoform X1 [K03283]
112623762: heat shock 70 kDa protein 1-like [K03283]
ARAP2 (112624536): arf-GAP with Rho-GAP domain, ANK repeat and PH domain-containing protein 2 [K18440]
GRK4 (112624597): G protein-coupled receptor kinase 4 isoform X1 [K08291; EC 2.7.11.16]
VPS45 (112624951): vacuolar protein sorting-associated protein 45 isoform X1 [K12479]
PDGFRA (112625154): platelet-derived growth factor receptor alpha isoform X1 [K04363; EC 2.7.10.1]
ACAP3 (112625192): arf-GAP with coiled-coil, ANK repeat and PH domain-containing protein 3 [K12489]
FGFR3 (112625207): fibroblast growth factor receptor 3 isoform X1 [K05094; EC 2.7.10.1]
DAB2 (112625740): disabled homolog 2 isoform X1 [K12475]
SH3GLB1 (112625764): endophilin-B1 isoform X1 [K11248]
SNX2 (112625901): LOW QUALITY PROTEIN: sorting nexin-2 [K17917]
FGFR4 (112625972): fibroblast growth factor receptor 4 [K05095; EC 2.7.10.1]
GRK6 (112626333): G protein-coupled receptor kinase 6 isoform X1 [K08291; EC 2.7.11.16]
PSD2 (112626613): PH and SEC7 domain-containing protein 2 [K12494]
ZFYVE16 (112626692): zinc finger FYVE domain-containing protein 16 [K04679]
RUFY1 (112626788): RUN and FYVE domain-containing protein 1 [K12482]
CLTB (112626850): clathrin light chain B isoform X1 [K04645]
ARAP3 (112626943): arf-GAP with Rho-GAP domain, ANK repeat and PH domain-containing protein 3 [K12490]
RAB11A (112627360): ras-related protein Rab-11A isoform X1 [K07904]
CDC42 (112627433): cell division control protein 42 homolog isoform X1 [K04393]
PML (112627469): protein PML isoform X1 [K10054; EC 2.3.2.-]
USP8 (112627627): ubiquitin carboxyl-terminal hydrolase 8 isoform X1 [K11839; EC 3.4.19.12]
SPG21 (112627634): maspardin isoform X1 [K19367]
NEDD4 (112627782): E3 ubiquitin-protein ligase NEDD4 isoform X1 [K10591; EC 2.3.2.26]
SNX1 (112627785): sorting nexin-1 isoform X1 [K17917]
EHD4 (112627984): EH domain-containing protein 4 [K12477]
SMAD3 (112628064): mothers against decapentaplegic homolog 3 isoform X1 [K23605]
CHMP4A (112628373): LOW QUALITY PROTEIN: charged multivesicular body protein 4a [K12194]
RAB4A (112628408): ras-related protein Rab-4A isoform X1 [K07879]
IGF1R (112628505): insulin-like growth factor 1 receptor isoform X1 [K05087; EC 2.7.10.1]
SNX6 (112628643): sorting nexin-6 [K17920]
112628649: ADP-ribosylation factor 1/2 [K07937]
ARF6 (112628676): ADP-ribosylation factor 6 [K07941]
SH3GL3 (112628684): endophilin-A3 isoform X1 [K11247]
ZFYVE9 (112629354): zinc finger FYVE domain-containing protein 9 isoform X1 [K04679]
VPS37A (112629761): vacuolar protein sorting-associated protein 37A isoform X1 [K12185]
WASHC5 (112629865): WASH complex subunit 5 isoform X1 [K18464]
WWP1 (112629884): NEDD4-like E3 ubiquitin-protein ligase WWP1 [K05633; EC 2.3.2.26]
PSD3 (112629900): PH and SEC7 domain-containing protein 3 isoform X1 [K12494]
ASAP1 (112629913): arf-GAP with SH3 domain, ANK repeat and PH domain-containing protein 1 isoform X1 [K12488]
CHMP4C (112629987): charged multivesicular body protein 4c [K24782]
RAB11FIP1 (112630010): rab11 family-interacting protein 1 isoform X1 [K12484]
CHMP7 (112630116): charged multivesicular body protein 7 [K15053]
VPS28 (112630575): vacuolar protein sorting-associated protein 28 homolog isoform X1 [K12184]
ARFGEF1 (112630727): brefeldin A-inhibited guanine nucleotide-exchange protein 1 [K18442]
GBF1 (112631182): Golgi-specific brefeldin A-resistance guanine nucleotide exchange factor 1 isoform X1 [K18443]
RUFY2 (112631208): RUN and FYVE domain-containing protein 2 isoform X1 [K12482]
DNAJC6 (112631213): putative tyrosine-protein phosphatase auxilin isoform X1 [K09526]
PARD3 (112631241): partitioning defective 3 homolog isoform X1 [K04237]
KIF5B (112631244): kinesin-1 heavy chain [K10396; EC 5.6.1.3]
112631319: Arf-GAP with GTPase, ANK repeat and PH domain-containing protein 1/3/4/5/6/9/11 [K12491]
ZFYVE27 (112631449): protrudin isoform X1 [K19368]
FGFR2 (112631500): fibroblast growth factor receptor 2 isoform X1 [K05093; EC 2.7.10.1]
IL2RA (112631620): interleukin-2 receptor subunit alpha isoform X1 [K05068]
GRK5 (112631680): G protein-coupled receptor kinase 5 isoform X1 [K08291; EC 2.7.11.16]
EPS15 (112631739): epidermal growth factor receptor substrate 15 [K12472]
PSD (112631816): PH and SEC7 domain-containing protein 1 [K12494]
STAM (112631937): signal transducing adapter molecule 1 isoform X1 [K04705]
RAB11FIP2 (112632040): rab11 family-interacting protein 2 isoform X1 [K12484]
VPS26A (112632113): vacuolar protein sorting-associated protein 26A [K18466]
SNX5 (112632589): sorting nexin-5 isoform X1 [K17920]
CHMP4B (112632650): charged multivesicular body protein 4b [K12194]
ARFGAP1 (112632686): ADP-ribosylation factor GTPase-activating protein 1 isoform X1 [K12492]
CYTH4 (112632844): cytohesin-4 isoform X1 [K18441]
ARFGAP3 (112632884): ADP-ribosylation factor GTPase-activating protein 3 isoform X1 [K12493]
CLTCL1 (112632927): clathrin heavy chain 2 [K04646]
ITCH (112633058): E3 ubiquitin-protein ligase Itchy homolog isoform X1 [K05632; EC 2.3.2.26]
ARFGEF2 (112633082): brefeldin A-inhibited guanine nucleotide-exchange protein 2 [K18442]
RAB22A (112633150): ras-related protein Rab-22A [K07891]
PARD6B (112633179): partitioning defective 6 homolog beta [K06093]
DNM3 (112633351): dynamin-3 isoform X1 [K01528; EC 3.6.5.5]
GRK3 (112633452): beta-adrenergic receptor kinase 2 [K00910; EC 2.7.11.15]
IL2RB (112633515): interleukin-2 receptor subunit beta isoform X1 [K05069]
SRC (112633533): proto-oncogene tyrosine-protein kinase Src [K05704; EC 2.7.10.2]
WASHC1 (112634052): WASH complex subunit 1 isoform X1 [K18461]
AGAP2 (112634053): LOW QUALITY PROTEIN: arf-GAP with GTPase, ANK repeat and PH domain-containing protein 2 [K17848]
ARPC3 (112634115): actin-related protein 2/3 complex subunit 3 [K05756]
GIT2 (112634192): ARF GTPase-activating protein GIT2 isoform X1 [K12487]
RAB5B (112634219): ras-related protein Rab-5B isoform X1 [K07888]
KIF5A (112634245): kinesin heavy chain [K10396; EC 5.6.1.3]
VPS37B (112634272): vacuolar protein sorting-associated protein 37B isoform X1 [K12185]
MDM2 (112634274): E3 ubiquitin-protein ligase Mdm2 isoform X1 [K06643; EC 2.3.2.27]
SMAP2 (112634552): stromal membrane-associated protein 2 isoform X1 [K12486]
RAB35 (112634596): ras-related protein Rab-35 isoform X1 [K07876]
IQSEC3 (112634685): IQ motif and SEC7 domain-containing protein [K12495]
RNF41 (112634719): E3 ubiquitin-protein ligase NRDP1 isoform X1 [K11981; EC 2.3.2.27]
LDLRAP1 (112634781): low density lipoprotein receptor adapter protein 1 isoform X1 [K12474]
WASHC4 (112634850): WASH complex subunit 4 isoform X1 [K18465]
EEA1 (112634858): early endosome antigen 1 [K12478]
CAPZA3 (112635164): F-actin-capping protein subunit alpha-3 [K10364]
ARF3 (112635337): ADP-ribosylation factor 3 [K07938]
WASHC3 (112635442): WASH complex subunit 3 isoform X1 [K18463]
ARPC2 (112635922): actin-related protein 2/3 complex subunit 2 isoform X1 [K05758]
BIN1 (112636034): myc box-dependent-interacting protein 1 isoform X1 [K12562]
AGAP1 (112636057): arf-GAP with GTPase, ANK repeat and PH domain-containing protein 1 isoform X1 [K12491]
CXCR2 (112636087): C-X-C chemokine receptor type 2 [K05050]
WIPF1 (112636194): WAS/WASL-interacting protein family member 1 isoform X1 [K19475]
KIF5C (112636294): kinesin heavy chain [K10396; EC 5.6.1.3]
CXCR4 (112636377): LOW QUALITY PROTEIN: C-X-C chemokine receptor type 4 [K04189]
112636485: heat shock cognate 71 kDa protein-like isoform X1 [K03283]
STAM2 (112636596): signal transducing adapter molecule 2 [K04705]
CXCR1 (112636637): C-X-C chemokine receptor type 1 isoform X1 [K04175]
ACTR3 (112636691): actin-related protein 3 isoform X1 [K18584]
ACTR2 (112636951): actin-related protein 2 isoform X1 [K17260]
RAB10 (112636962): ras-related protein Rab-10 [K07903]
CHMP3 (112636972): charged multivesicular body protein 3 isoform X1 [K12193]

Compounds on the reference map, across all species:
GDP; GTP; 1-Phosphatidyl-1D-myo-inositol 3-phosphate; 1-Phosphatidyl-D-myo-inositol 4,5-bisphosphate; Phosphatidylinositol-3,4,5-trisphosphate; 1-Phosphatidyl-1D-myo-inositol 3,5-bisphosphate

Name of this pathway: Endocytosis - Theropithecus gelada (gelada)
KEGG pathway tge04144
Class: Cellular Processes > Transport and catabolism

Endocytosis is a mechanism for cells to remove ligands, nutrients, and plasma membrane (PM) proteins, and lipids from the cell surface, bringing them into the cell interior. Transmembrane proteins entering through clathrin-dependent endocytosis (CDE) have sequences in their cytoplasmic domains that bind to the APs (adaptor-related protein complexes) and enable their rapid removal from the PM. In addition to APs and clathrin, there are numerous accessory proteins including dynamin. Depending on the various proteins that enter the endosome membrane, these cargoes are sorted to distinct destinations. Some cargoes, such as nutrient receptors, are recycled back to the PM. Ubiquitylated membrane proteins, such as activated growth-factor receptors, are sorted into intraluminal vesicles and eventually end up in the lysosome lumen via multivesicular endosomes (MVEs). There are distinct mechanisms of clathrin-independent endocytosis (CIE) depending upon the cargo and the cell type.

Related pathways:
Cytokine-cytokine receptor interaction; Phosphatidylinositol signaling system; SNARE interactions in vesicular transport; Lysosome biogenesis; TGF-beta signaling pathway
